# Carbohydrate metabolism > nucleotide sugar biosynthesis > UDP-D-glucuronic acid biosynthesis > myo-inositol oxidation pathway (MIOP) > myo-inositol oxygenase

Organism: Triticum dicoccoides
Source: MapMan bin assignment (PLAZA 5.0)

Genes assigned to this bin (2):
- LOC119329804 (probable inositol oxygenase)
- TRIDC7BG043780

Identifier: 3.13.3.2.1
Parent bin: Carbohydrate metabolism > nucleotide sugar biosynthesis > UDP-D-glucuronic acid biosynthesis > myo-inositol oxidation pathway (MIOP)
